A KEGG organism pathway
Organism: Peromyscus leucopus (white-footed mouse) (Eukaryotes > Animals > Mammals > Rodents)
The steps and any description are KEGG's general ones. This genome's genes are matched to them by orthology.

Reactions
- Phosphatidylcholine => Linoleate. Phosphatidylcholine + H2O <=> 1-Acyl-sn-glycero-3-phosphocholine + Linoleate (R07064, EC 3.1.1.4). Catalysed by secretory phospholipase A2: 114681301, Pla2g1b (114681304), 114681335, 114682603, Pla2g12a (114682727), 114687364, 114687366, 114687369, 114689085, 114689271, 114689380, Pla2g3 (114694030), Pla2g2e (114697140), Pla2g2d (114697141), Pla2g2f (114697142), Pla2g5 (114697183), Pla2g2a (114697184), Pla2g2c (114697187), 114703420, 114707339, Pla2g12b (114708892), 119086582, 119086583, 119087084, 119087086, 119087201; phospholipase B1, membrane-associated: Plb1 (114696285); cytosolic phospholipase A2: Pla2g4e (114681114), Pla2g4b (114681118), Pla2g4d (114681139), Pla2g4f (114681142), Pla2g4a (114696773), Pla2g4c (114703899); calcium-independent phospholipase A2: Pla2g6 (114694258); HRAS-like suppressor 3: 114680680.
- Linoleate => (9Z,11E)-(13S)-13-Hydroperoxyoctadeca-9,11-dienoic acid. Linoleate + Oxygen <=> (9Z,11E)-(13S)-13-Hydroperoxyoctadeca-9,11-dienoic acid (R03626, EC 1.13.11.33). Catalysed by arachidonate 15-lipoxygenase: 114693249.
- Linoleate => 9(10)-EpOME. Linoleate + Oxygen + NADPH + H+ <=> 9(10)-EpOME + NADP+ + H2O (R07055, EC 1.14.14.1, 1.14.14.-). Catalysed by cytochrome P450 family 1 subfamily A2: 114690345; cytochrome P450 family 2 subfamily C: 114687277, 114687280, 114702468, 114702470, 114706456, 114706863, 114706876, 114706883, 114706891, 114706892; cytochrome P450 family 2 subfamily E1: 114693387; cytochrome P450 family 2 subfamily J: 114681971, 114681974, 114681989, 114681994, 114689366, 114693759, 114693760, 114693761, 114693762, 114693764; cytochrome P450 family 3 subfamily A: 114684379, 114684384, 114684395, 114685030, 114685037, 114687273, 114687275, 114687326, 114687328, 114687403, 114687726, 114688299, 114688300, 114689169, 114689336, 119087101.
- Linoleate => 12(13)-EpOME. Linoleate + Oxygen + NADPH + H+ <=> 12(13)-EpOME + NADP+ + H2O (R07056, EC 1.14.14.1, 1.14.14.-). Catalysed by cytochrome P450 family 1 subfamily A2: 114690345; cytochrome P450 family 2 subfamily C: 114687277, 114687280, 114702468, 114702470, 114706456, 114706863, 114706876, 114706883, 114706891, 114706892; cytochrome P450 family 2 subfamily E1: 114693387; cytochrome P450 family 2 subfamily J: 114681971, 114681974, 114681989, 114681994, 114689366, 114693759, 114693760, 114693761, 114693762, 114693764; cytochrome P450 family 3 subfamily A: 114684379, 114684384, 114684395, 114685030, 114685037, 114687273, 114687275, 114687326, 114687328, 114687403, 114687726, 114688299, 114688300, 114689169, 114689336, 119087101.

The pathway described above: Linoleic acid metabolism - Peromyscus leucopus (white-footed mouse)
KEGG pathway pleu00591
Class: Metabolism > Lipid metabolism
